A KEGG organism pathway
Organism: Pseudomonas fakonensis (Prokaryotes > Bacteria > other Gammaproteobacteria > Pseudomonas)
Derived from the reference map by orthology, which does not show that the pathway is active here.

[Genes]
KSS94_16085: aspartate/glutamate racemase family protein [K01779; EC 5.1.1.13]

The pathway described above: Nonribosomal peptide structures - Pseudomonas fakonensis
KEGG pathway pfak01054
Class: Metabolism > Metabolism of terpenoids and polyketides
